# Enzyme classification > EC_3 hydrolases > EC_3.2 glycosylase

Organism: Oropetium thomaeum
Source: MapMan bin assignment (PLAZA 5.0)

Genes assigned to this bin (138):
Ot_Chr3_g07250, Ot_Chr3_gn33771, Ot_Chr1_gn31303, Ot_Chr7_g24385, Ot_Chr7_gn37591, Ot_Chr3_gn34245, Ot_Chr2_gn32287, Ot_Chr5_g03713, Ot_Chr5_g05456, Ot_Chr3_g09931, Ot_Chr7_gn37849, Ot_Chr10_g16873, Ot_Chr1_g04406, Ot_Un54_gn41008, Ot_Chr2_gn32981, Ot_Chr4_g19679, Ot_Chr7_gn37778, Ot_Chr5_g04933, Ot_Chr1_g14266, Ot_Chr1_g21725, Ot_Chr5_gn36056, Ot_Chr5_gn36192, Ot_Chr2_gn32923, Ot_Chr5_gn35956, Ot_Un147_gn40235,
Ot_Chr5_g05259, Ot_Chr3_gn34711, Ot_Un211_gn40826, Ot_Chr6_g01368, Ot_Chr4_gn35680, Ot_Chr3_gn34399, Ot_Chr4_g07569, Ot_Chr2_g06566, Ot_Chr9_gn39771, Ot_Chr4_g07570, Ot_Chr4_gn34969, Ot_Chr2_g28267, Ot_Chr3_gn34150, Ot_Chr1_g24666, Ot_Chr7_g24417, Ot_Un54_gn41005, Ot_Chr2_g05789, Ot_Chr2_g17486, Ot_Chr9_g23647, Ot_Chr3_g18657, Ot_Chr1_gn31396, Ot_Chr2_gn32838, Ot_Chr2_gn32871, Ot_Chr5_g03420, Ot_Chr4_gn35522,
Ot_Chr1_gn30512, Ot_Chr4_g01330, Ot_Un54_gn41007, Ot_Un91_g02116, Ot_Chr1_g09343, Ot_Chr2_g05517, Ot_Chr3_g22241, Ot_Chr2_g24212, Ot_Chr9_gn39905, Ot_Chr2_g24264, Ot_Chr3_g22921, Ot_Chr5_gn36256, Ot_Chr10_gn30144, Ot_Chr5_g04019, Ot_Un147_gn40233, Ot_Chr4_gn34970, Ot_Chr5_gn36447, Ot_Chr1_g18521, Ot_Chr1_gn30786, Ot_Chr1_gn30911, Ot_Chr3_gn34129, Ot_Chr4_g00610, Ot_Chr5_g05261, Ot_Chr4_gn35484, Ot_Chr4_g01308,
Ot_Chr6_g01983, Ot_Chr2_g15600, Ot_Un103_gn39977, Ot_Chr2_g24213, Ot_Chr4_gn35247, Ot_Chr3_g12871, Ot_Chr5_g05311, Ot_Chr1_gn31390, Ot_Chr1_g21723, Ot_Chr9_g25974, Ot_Chr8_gn38564, Ot_Chr3_gn34360, Ot_Chr3_g19499, Ot_Chr1_gn31050, Ot_Chr7_g10280, Ot_Chr1_g19063, Ot_Chr6_g22771, Ot_Chr4_g07954, Ot_Un147_g13539, Ot_Chr4_gn35507, Ot_Chr7_gn38095, Ot_Chr7_g10207, Ot_Chr10_gn30314, Ot_Chr4_g22575, Ot_Chr2_g05511,
Ot_Chr1_g09344, Ot_Chr3_g09926, Ot_Chr1_g21731, Ot_Chr6_gn36751, Ot_Chr3_gn34503, Ot_Chr4_gn34911, Ot_Chr3_g09927, Ot_Chr7_gn38210, Ot_Chr9_gn39507, Ot_Un89_g13672, Ot_Chr7_g13542, Ot_Chr2_g23507, Ot_Chr9_g14727, Ot_Chr3_gn34712, Ot_Chr3_g09922, Ot_Chr7_g27476, Ot_Chr5_gn35953, Ot_Chr3_g13077, Ot_Chr1_gn30762, Ot_Chr3_g12441, Ot_Chr6_g08843, Ot_Chr4_g00491, Ot_Chr3_g09729, Ot_Chr2_g25258, Ot_Chr7_gn38081,
Ot_Chr7_g24395, Ot_Chr2_g06642, Ot_Chr4_g08074, Ot_Chr3_g17761, Ot_Chr3_g11835, Ot_Chr2_g15559, Ot_Chr4_g01032, Ot_Chr4_g00519, Ot_Un54_g27176, Ot_Un89_gn41145, Ot_Chr5_g05196, Ot_Chr1_gn31021, Ot_Chr7_g27474

Identifier: 50.3.2
Parent bin: Enzyme classification > EC_3 hydrolases
